Phosphatidylethanolamine biosynthesis in Drechslerella stenobrocha 248

Class: Phospholipid metabolism. Proteins placed by automatic annotation (unreviewed entries).

Sub-pathway: phosphatidylethanolamine from CDP-diacylglycerol
Step 2 of 2: phosphatidylserine decarboxylase (EC 4.1.1.65). Genes: PSD1 (DRE_03508, W7HUH8), PSD2 (DRE_04104, W7I2K0)
  a 1,2-diacyl-sn-glycero-3-phospho-L-serine + H(+) = a 1,2-diacyl-sn-glycero-3-phosphoethanolamine + CO2 [RHEA:20828]

Not placed at a step:
Other members. Genes: DRE_01098 (W7HW32)
